Methylglyoxal degradation in Niveispirillum cyanobacteriorum

Class: Secondary metabolite metabolism. Proteins placed by automatic annotation (unreviewed entries).

Sub-pathway: (R)-lactate from methylglyoxal
Step 2 of 2: hydroxyacylglutathione hydrolase (EC 3.1.2.6). Genes: gloB (C0V82_09140, A0A2K9NBB6)
  an S-(2-hydroxyacyl)glutathione + H2O = a 2-hydroxy carboxylate + glutathione + H(+) [RHEA:21864]
